ccrgem Chondrus 1.3: gluconeogenesis I
Organism: Chondrus crispus
12 reactions and 41 genes.

1. malate dehydrogenase, mitochondrial precursor
   (S)-malate + NAD+ <-> H+ + NADH + oxaloacetate  (cytosol)
   Genes: (CHC_T00009350001_1) or (CHC_T00008600001_1) or (CHC_T00008733001_1) or (CHC_T00009173001_1) or (CHC_T00009292001_1) or (CHC_T00008733001)

2. 2-Phospho-D-glycerate 2,3-phosphomutase
   2-phospho-D-glycerate <-> 3-phospho-D-glycerate  (cytosol)
   Genes: (CHC_T00001519001_1) or (CHC_T00004201001_1) or (CHC_T00007707001_1) or (CHC_T00000449001_1) or (CHC_T00001241001_1) or (CHC_T00004490001_1)

3. phosphoglycerate kinase
   3-phospho-D-glycerate + ATP <-> 1,3-bisphospho-D-glycerate + ADP  (cytosol)
   Genes: (CHC_T00004105001_1) or (CHC_T00009179001_1) or (CHC_T00009179001)

4. D-Glyceraldehyde-3-phosphate:NAD+ oxidoreductase(phosphorylating)
   phosphate + NAD+ + D-glyceraldehyde 3-phosphate <-> H+ + 1,3-bisphospho-D-glycerate + NADH  (cytosol)
   Genes: (CHC_T00009438001_1) or (CHC_T00009523001_1)

5. enolase
   2-phospho-D-glycerate <-> phosphoenolpyruvate + H2O  (cytosol)
   Genes: (CHC_T00008696001_1) or (CHC_T00009127001_1) or (CHC_T00009127001) or (CHC_T00008696001) or (CHC_T00008490001)

6. glucose-6-phosphate isomerase
   D-glucopyranose 6-phosphate <-> β-D-fructofuranose 6-phosphate  (cytosol)
   Genes: (CHC_T00008268001_1) or (CHC_T00009370001_1) or (CHC_T00009370001)

7. (S)-Malate:NADP+ oxidoreductase(oxaloacetate-decarboxylating)
   (S)-malate + NAD+ -> pyruvate + CO2 + NADH  (cytosol)
   Genes: (CHC_T00009563001_1) or (CHC_T00008878001_1)

8. ATP:pyruvate,water phosphotransferase
   pyruvate + H2O + ATP -> 2 H+ + AMP + phosphoenolpyruvate + phosphate  (cytosol)
   Genes: (CHC_T00008992001_1) or (CHC_T00008789001_1)

9. fructose-1,6-bisphosphatase
   fructose 1,6-bisphosphate + H2O -> β-D-fructofuranose 6-phosphate + phosphate  (cytosol)
   Genes: (CHC_T00008537001_1) or (CHC_T00008570001_1) or (CHC_T00008369001_1) or (CHC_T00002260001_1) or (CHC_T00008570001) or (CHC_T00008537001)

10. fructose-1,6-biphosphate aldolase
   fructose 1,6-bisphosphate <-> glycerone phosphate + D-glyceraldehyde 3-phosphate  (cytosol)
   Genes: (CHC_T00008586001_1) or (CHC_T00008586001)

11. triose-phosphate isomerase
   D-glyceraldehyde 3-phosphate <-> glycerone phosphate  (cytosol)
   Genes: (CHC_T00009523001_1) or (CHC_T00009545001_1) or (CHC_T00009126001_1) or (CHC_T00009126001) or (CHC_T00009545001)

12. (S)-Malate:NADP+ oxidoreductase(oxaloacetate-decarboxylating)
   (S)-malate + NADP+ -> CO2 + pyruvate + NADPH  (cytosol)
   Genes: (CHC_T00009563001_1) or (CHC_T00008878001_1)